A KEGG organism pathway
Organism: Bradyrhizobium diazoefficiens USDA 110 (Prokaryotes > Bacteria > Alphaproteobacteria > Bradyrhizobium)
Genes are placed on KEGG's reference pathway by orthology. The organism may not use every step.

## Reactions
1D-myo-Inositol 3-phosphate => myo-Inositol. 1D-myo-Inositol 3-phosphate + H2O <=> myo-Inositol + Orthophosphate (R01187, EC 3.1.3.25). Catalysed by myo-inositol-1(or 4)-monophosphatase: suhB (bll1517), bll7518.
1-Phosphatidyl-D-myo-inositol => Inositol 1-phosphate. 1-Phosphatidyl-D-myo-inositol + H2O <=> Inositol 1-phosphate + 1,2-Diacyl-sn-glycerol (R03332, EC 3.1.4.3). Catalysed by phospholipase C: bll6723.
Inositol 1-phosphate => myo-Inositol. Inositol 1-phosphate + H2O <=> myo-Inositol + Orthophosphate (R01185, EC 3.1.3.25). Catalysed by myo-inositol-1(or 4)-monophosphatase: suhB, bll7518.
3-Oxopropanoate => Acetyl-CoA. 3-Oxopropanoate + CoA + NAD+ <=> Acetyl-CoA + CO2 + NADH + H+ (R00705, EC 1.2.1.18, 1.2.1.27). Catalysed by malonate-semialdehyde dehydrogenase (acetylating) / methylmalonate-semialdehyde dehydrogenase: blr3954.
3-Oxopropanoate => Acetyl-CoA. 3-Oxopropanoate + CoA + NADP+ <=> Acetyl-CoA + CO2 + NADPH + H+ (R00706, EC 1.2.1.18). Catalysed by malonate-semialdehyde dehydrogenase (acetylating) / methylmalonate-semialdehyde dehydrogenase: blr3954.
Glycerone phosphate => D-Glyceraldehyde 3-phosphate. D-Glyceraldehyde 3-phosphate <=> Glycerone phosphate (R01015, EC 5.3.1.1). Catalysed by triosephosphate isomerase (TIM): tpiA (bll4807).
myo-Inositol 4-phosphate => myo-Inositol. myo-Inositol 4-phosphate + H2O <=> myo-Inositol + Orthophosphate (R01186, EC 3.1.3.25). Catalysed by myo-inositol-1(or 4)-monophosphatase: suhB, bll7518.

Name of this pathway: Inositol phosphate metabolism - Bradyrhizobium diazoefficiens USDA 110
KEGG pathway bja00562
Class: Metabolism > Carbohydrate metabolism
